IMP biosynthesis via salvage pathway in Acholeplasma brassicae

Class: Purine metabolism. Proteins placed by automatic annotation (unreviewed entries).

Sub-pathway: IMP from hypoxanthine
Step 1 of 1: hypoxanthine phosphoribosyltransferase (EC 2.4.2.8). Genes: hpt (BN85316350, U4KQD4)
  IMP + diphosphate = hypoxanthine + 5-phospho-alpha-D-ribose 1-diphosphate [RHEA:17973]
  GMP + diphosphate = guanine + 5-phospho-alpha-D-ribose 1-diphosphate [RHEA:25424]
